Cysteine biosynthesis in Ewingella americana B6-1

Genome GCF_014233485.1 (Gammaproteobacteria); 6 of 8 orthologous groups present.

- CysN, Sulfate adenylyltransferase large subunit (COG2895; EC 2.7.7.4): GXP68_RS17010 (WP_034787446.1, 475 aa)
- CysC, Adenylylsulfate kinase (COG0529; EC 2.7.1.25): GXP68_RS17005 (WP_154146519.1, 206 aa)
- CysH, Phosphoadenylyl sulfate (PAPS) reductase (COG0175; EC 1.8.4.8): GXP68_RS17015 (WP_034787444.1, 302 aa), GXP68_RS17030 (WP_185688532.1, 243 aa)
- CysI, Sulfite reductase beta subunit (hemoprotein) (COG0155; EC 1.8.1.2): GXP68_RS17035 (WP_034787436.1, 578 aa)
- CysE, Serine acetyltransferase (COG1045; EC 2.3.1.30): GXP68_RS11740 (WP_185687887.1, 177 aa), GXP68_RS20750 (WP_034794571.1, 273 aa)
- CysK, Cysteine synthase (COG0031; EC 2.5.1.47): GXP68_RS04615 (WP_185689407.1, 347 aa), GXP68_RS05785 (WP_185689545.1, 294 aa), GXP68_RS05815 (WP_034792025.1, 321 aa)
Not found in this genome: MET3 (COG2046), CysJ (COG0369)
